AGORA2 Yersinia frederiksenii ATCC 33641: Drug metabolism
Organism: Yersinia frederiksenii ATCC 33641
7 reactions and 1 gene.

1. Glycerone Phosphate Phosphohydrolase (Fostamatinib), periplasmatic (ALKP_R788epp)
   O2 [periplasm] + R788 (Fostamatinib) [periplasm] => CO2 [periplasm] + H+ [cytosol] + phosphate [cytosol] + R406 [periplasm]

2. Cytochrome Cbb3 oxidase (Ubiquinol), periplasmatic (CCOuqpp)
   4 H+ [cytosol] + 0.5 O2 [cytosol] + Ubiquinol-8 [cytosol] => H2O [cytosol] + 4 H+ [periplasm] + Ubiquinone-8 [cytosol]

3. Cytosine Deaminase (5-Fluorocytosine) (FCSND)
   5-Fluorocytosine + H2O + H+ => 5-Fluorouracil + Ammonium  (cytosol)
   Genes: 349966.5.2436.peg

4. H+/K+ Gastric/Non-Gastric P-ATPase And ABC ATPase, periplasmatic (HKtpp), EC 3.6.3.10, 3.6.3.12
   ATP [cytosol] + H2O [cytosol] + potassium [periplasm] => ADP [cytosol] + H+ [periplasm] + potassium [cytosol] + phosphate [cytosol]

5. Selenate reductase (2-demethylmenaquinone), periplasmatic (SELRdmqpp)
   2-Demethylmenaquinol 8 [cytosol] + selenate [periplasm] => 2-Demethylmenaquinone 8 [cytosol] + H2O [periplasm] + selenite [periplasm]

6. Selenate reductase (Menaquinol), periplasmatic (SELRmqpp)
   Menaquinol 8 [cytosol] + selenate [periplasm] => H2O [periplasm] + Menaquinone 8 [cytosol] + selenite [periplasm]

7. NAD(P) transhydrogenase, periplasmatic (THD2pp), EC 1.6.1.1
   2 H+ [periplasm] + NADH [cytosol] + NADP+ [cytosol] => 2 H+ [cytosol] + NAD+ [cytosol] + NADPH [cytosol]